Methylglyoxal Metabolism in Alicyclobacillus vulcanalis DSM 16176
Subsystem of EMBL GEMs Alicyclobacillus vulcanalis DSM 16176, a genome-scale metabolic model of Alicyclobacillus vulcanalis DSM 16176. It holds 5 reactions and 7 genes.
The model file names no subsystems; reactions are grouped by the subsystem or pathway that their identifiers have in BiGG, VMH, KEGG or MetaCyc, so a group may be only a fragment of its pathway.

1. Lacaldehyde reductase (R-propane-1,2-diol forming), EC 1.1.1.77
   H+ + D-Lactaldehyde + NADH <=> (R)-Propane-1,2-diol + NAD+  (cytosol)
   Genes: WP_076348331.1

2. Methylglyoxal synthase, EC 4.2.3.3
   Dihydroxyacetone phosphate => Methylglyoxal + Phosphate  (cytosol)
   Genes: WP_084182482.1 (can also be spontaneous)

3. Aldose reductase (methylglyoxal), EC 1.1.1.-
   H+ + Methylglyoxal + NADPH => Acetol + NADP+  (cytosol)
   Genes: WP_076345336.1 or WP_076348329.1

4. Lactoylglutathione lyase, EC 4.4.1.5
   Reduced glutathione + Methylglyoxal => (R)-S-Lactoylglutathione  (cytosol)
   Genes: WP_076347107.1

5. Hydroxyacylglutathione hydrolase, EC 3.1.2.6
   H2O + (R)-S-Lactoylglutathione => Reduced glutathione + H+ + D-Lactate  (cytosol)
   Genes: WP_076344067.1 or WP_076349172.1

Genes: WP_076345336.1, WP_076348329.1, WP_076344067.1, WP_076349172.1, WP_076348331.1, WP_076347107.1, WP_084182482.1